LPS core biosynthesis in Maribacter cobaltidurans

Class: Bacterial outer membrane biogenesis. Proteins placed by automatic annotation (unreviewed entries).

Member: lipid IVA 3-deoxy-D-manno-octulosonic acid transferase (EC 2.4.99.12). Genes: CJ263_04515 (A0A223V2D3)
  lipid IVA (E. coli) + CMP-3-deoxy-beta-D-manno-octulosonate = alpha-Kdo-(2->6)-lipid IVA (E. coli) + CMP + H(+) [RHEA:28066]
